Tetrahydrofolylpolyglutamate biosynthesis in Amphilophus citrinellus

Class: Cofactor biosynthesis. Proteins placed by automatic annotation (unreviewed entries).

Member: tetrahydrofolate synthase (EC 6.3.2.17). Genes: ENSACIG00000012228.1 (A0A3Q0RTQ8)
  (6S)-5,6,7,8-tetrahydrofolyl-(gamma-L-Glu)(n) + L-glutamate + ATP = (6S)-5,6,7,8-tetrahydrofolyl-(gamma-L-Glu)(n+1) + ADP + phosphate + H(+) [RHEA:10580]
